AMP biosynthesis via de novo pathway in Streptomyces parvus

Class: Purine metabolism. Proteins placed by automatic annotation (unreviewed entries).

Sub-pathway: AMP from IMP
Step 1 of 2: adenylosuccinate synthase (EC 6.3.4.4). Genes: purA (FY004_34395, A0A5D4I5G8)
  IMP + L-aspartate + GTP = N(6)-(1,2-dicarboxyethyl)-AMP + GDP + phosphate + 2 H(+) [RHEA:15753]
Step 2 of 2: adenylosuccinate lyase (EC 4.3.2.2). Genes: FY004_10630 (A0A5D4JJZ4)
  (2S)-2-[5-amino-1-(5-phospho-beta-D-ribosyl)imidazole-4-carboxamido]succinate = 5-amino-1-(5-phospho-beta-D-ribosyl)imidazole-4-carboxamide + fumarate [RHEA:23920]
  N(6)-(1,2-dicarboxyethyl)-AMP = fumarate + AMP [RHEA:16853]
